# Protein biosynthesis > ribosome biogenesis > large ribosomal subunit (LSU) > LSU processome > pre-60S ribosomal subunit nuclear export > ATP-dependent export factor (MDN1)

Organism: Marchantia polymorpha
Source: MapMan bin assignment (MapMan store resource 538)

Genes assigned to this bin (1):
- mapoly0033s0024

Identifier: 17.1.2.2.2.4
Parent bin: Protein biosynthesis > ribosome biogenesis > large ribosomal subunit (LSU) > LSU processome > pre-60S ribosomal subunit nuclear export
